Ether lipid biosynthesis in Marmota marmota marmota

Class: Glycerolipid metabolism. Proteins placed by automatic annotation (unreviewed entries).

Member: alkylglycerone-phosphate synthase (EC 2.5.1.26). Genes: AGPS (A0A8C6A9G3)
  a long chain fatty alcohol + a 1-acylglycerone 3-phosphate = a 1-O-alkylglycerone 3-phosphate + a long-chain fatty acid + H(+) [RHEA:36171]
